Streptococcus thermophilus CBC-S77: enzymatic reactions outside pathways, EC 4.4

Source: Streptococcus_thermophilus_CBC_S77_PGDB

Reactions:
- (R)-S-lactoylglutathione <=> methylglyoxal + glutathione (EC 4.4.1.5; GLYOXI-RXN)
   enzyme: Lactoylglutathione lyase, encoded by gloA (NDNNOAAD_00874)
- coenzyme M + 1,2-epoxypropane => 2-hydroxypropyl-CoM (EC 4.4.1.23; RXN-17584)
   enzyme: 2-hydroxypropyl-CoM lyase, encoded by xecA1 (NDNNOAAD_01497)
- felinine + H2O => 3-methyl-3-sulfanylbutan-1-ol + pyruvate + ammonium (EC 4.4.1.13; RXN-19547)
   enzyme: Cystathionine beta-lyase PatB, encoded by patB (NDNNOAAD_01379)
- S-fenclorimyl-L-cysteine + H2O => 6-chloro-2-phenyl-4-sulfanylpyrimidine + pyruvate + ammonium (EC 4.4.1.13; RXN-19583)
   enzyme: Cystathionine beta-lyase PatB, encoded by patB (NDNNOAAD_01379)
- S-(5-hydroxypentan-3-yl)-L-cysteine + H2O => 3-sulfanylpentan-1-ol + pyruvate + ammonium (EC 4.4.1.13; RXN-19554)
   enzyme: Cystathionine beta-lyase PatB, encoded by patB (NDNNOAAD_01379)
- an S-alkyl-L-cysteine + H2O => an alkyl-thiol + pyruvate + ammonium (EC 4.4.1.13; S-ALKYLCYSTEINE-LYASE-RXN)
   enzyme: Cystathionine beta-lyase PatB, encoded by patB (NDNNOAAD_01379)
- S-benzyl-L-cysteine + H2O => benzyl thiol + pyruvate + ammonium (EC 4.4.1.13; RXN-19560)
   enzyme: Cystathionine beta-lyase PatB, encoded by patB (NDNNOAAD_01379)
- S-(1-hydroxyhexan-3-yl)-L-cysteine + H2O => 3-sulfanylhexan-1-ol + pyruvate + ammonium (EC 4.4.1.13; RXN-19550)
   enzyme: Cystathionine beta-lyase PatB, encoded by patB (NDNNOAAD_01379)
- S-(4-hydroxy-2-methylpentan-2-yl)-L-cysteine + H2O => 4-methyl-4-sulfanylpentan-2-ol + pyruvate + ammonium (EC 4.4.1.13; RXN-19556)
   enzyme: Cystathionine beta-lyase PatB, encoded by patB (NDNNOAAD_01379)
- an L-cysteine-S-conjugate + H2O => a thiol + pyruvate + ammonium (EC 4.4.1.13; RXN-6763)
   enzyme: Cystathionine beta-lyase PatB, encoded by patB (NDNNOAAD_01379)
- S-ethyl-L-cysteine + H2O => ethanethiol + pyruvate + ammonium (EC 4.4.1.13; RXN-19562)
   enzyme: Cystathionine beta-lyase PatB, encoded by patB (NDNNOAAD_01379)
- L-selenocystathionine + H2O => seleno-L-homocysteine + pyruvate + ammonium (EC 4.4.1.13; RXN-12729)
   enzyme: Cystathionine beta-lyase PatB, encoded by patB (NDNNOAAD_01379)
- S-(4-hydroxy-3-methylbutan-2-yl)-L-cysteine + H2O => 2-methyl-3-sulfanylbutan-1-ol + pyruvate + ammonium (EC 4.4.1.13; RXN-19552)
   enzyme: Cystathionine beta-lyase PatB, encoded by patB (NDNNOAAD_01379)
- L-djenkolate + H2O => S-(sulfanylmethyl)-L-cysteine + pyruvate + ammonium (EC 4.4.1.13; RXN-18212)
   enzyme: Cystathionine beta-lyase PatB, encoded by patB (NDNNOAAD_01379)
- S-(4-oxo-2-methylpentan-2-yl)-L-cysteine + H2O => 4-methyl-4-sulfanylpentan-2-one + pyruvate + ammonium (EC 4.4.1.13; RXN-19558)
   enzyme: Cystathionine beta-lyase PatB, encoded by patB (NDNNOAAD_01379)
